EMBL GEMs Pseudobacteroides cellulosolvens ATCC 35603 DSM 2933: Transport, Inner Membrane
Organism: Pseudobacteroides cellulosolvens ATCC 35603 DSM 2933
82 reactions and 22 genes.
The model file names no subsystems; reactions are grouped by the subsystem or pathway that their identifiers have in BiGG, VMH, KEGG or MetaCyc, so a group may be only a fragment of its pathway.

1. 1,2 diacylglycerol transport via flipping (periplasm to cytoplasm, n-C12:0)
   1,2-Diacyl-sn-glycerol (didodecanoyl, n-C12:0) [periplasm] => 1,2-Diacyl-sn-glycerol (didodecanoyl, n-C12:0) [cytosol]

2. 1,2 diacylglycerol transport via flipping (periplasm to cytoplasm, n-C14:0)
   1,2-Diacyl-sn-glycerol (ditetradecanoyl, n-C14:0) [periplasm] => 1,2-Diacyl-sn-glycerol (ditetradecanoyl, n-C14:0) [cytosol]

3. 1,2 diacylglycerol transport via flipping (periplasm to cytoplasm, n-C16:0)
   1,2-Diacyl-sn-glycerol (dihexadecanoyl, n-C16:0) [periplasm] => 1,2-Diacyl-sn-glycerol (dihexadecanoyl, n-C16:0) [cytosol]

4. 1,2 diacylglycerol transport via flipping (periplasm to cytoplasm, n-C18:0)
   1,2-Diacyl-sn-glycerol (dioctadecanoyl, n-C18:0) [periplasm] => 1,2-Diacyl-sn-glycerol (dioctadecanoyl, n-C18:0) [cytosol]

5. 1,2 diacylglycerol transport via flipping (periplasm to cytoplasm, n-C18:1)
   1,2-Diacyl-sn-glycerol (dioctadec-11-enoyl, n-C18:1) [periplasm] => 1,2-Diacyl-sn-glycerol (dioctadec-11-enoyl, n-C18:1) [cytosol]

6. 2-Acyl-sn-glycero-3-phosphoethanolamine (n-C12:0) transporter via facilitated diffusion (periplasm)
   2-Acyl-sn-glycero-3-phosphoethanolamine (n-C12:0) [periplasm] => 2-Acyl-sn-glycero-3-phosphoethanolamine (n-C12:0) [cytosol]

7. 2-Acyl-sn-glycero-3-phosphoethanolamine (n-C14:0) transporter via facilitated diffusion (periplasm)
   2-Acyl-sn-glycero-3-phosphoethanolamine (n-C14:0) [periplasm] => 2-Acyl-sn-glycero-3-phosphoethanolamine (n-C14:0) [cytosol]

8. 2-Acyl-sn-glycero-3-phosphoethanolamine (n-C14:1) transporter via facilitated diffusion (periplasm)
   2-Acyl-sn-glycero-3-phosphoethanolamine (n-C14:1) [periplasm] => 2-Acyl-sn-glycero-3-phosphoethanolamine (n-C14:1) [cytosol]

9. 2-Acyl-sn-glycero-3-phosphoethanolamine (n-C16:1) transporter via facilitated diffusion (periplasm)
   2-Acyl-sn-glycero-3-phosphoethanolamine (n-C16:1) [periplasm] => 2-Acyl-sn-glycero-3-phosphoethanolamine (n-C16:1) [cytosol]

10. 2-Acyl-sn-glycero-3-phosphoethanolamine (n-C18:0) transporter via facilitated diffusion (periplasm)
   2-Acyl-sn-glycero-3-phosphoethanolamine (n-C18:0) [periplasm] => 2-Acyl-sn-glycero-3-phosphoethanolamine (n-C18:0) [cytosol]

11. 2-Acyl-sn-glycero-3-phosphoethanolamine (n-C18:1) transporter via facilitated diffusion (periplasm)
   2-Acyl-sn-glycero-3-phosphoethanolamine (n-C18:1) [periplasm] => 2-Acyl-sn-glycero-3-phosphoethanolamine (n-C18:1) [cytosol]

12. 2-Acyl-sn-glycero-3-phosphoglycerol (n-C12:0) transporter via facilitated diffusion (periplasm)
   2-Acyl-sn-glycero-3-phosphoglycerol (n-C12:0) [periplasm] => 2-Acyl-sn-glycero-3-phosphoglycerol (n-C12:0) [cytosol]

13. 2-Acyl-sn-glycero-3-phosphoglycerol (n-C14:0) transporter via facilitated diffusion (periplasm)
   2-Acyl-sn-glycero-3-phosphoglycerol (n-C14:0) [periplasm] => 2-Acyl-sn-glycero-3-phosphoglycerol (n-C14:0) [cytosol]

14. 2-Acyl-sn-glycero-3-phosphoglycerol (n-C14:1) transporter via facilitated diffusion (periplasm)
   2-Acyl-sn-glycero-3-phosphoglycerol (n-C14:1) [periplasm] => 2-Acyl-sn-glycero-3-phosphoglycerol (n-C14:1) [cytosol]

15. 2-Acyl-sn-glycero-3-phosphoglycerol (n-C16:0) transporter via facilitated diffusion (periplasm)
   2-Acyl-sn-glycero-3-phosphoglycerol (n-C16:0) [periplasm] => 2-Acyl-sn-glycero-3-phosphoglycerol (n-C16:0) [cytosol]

16. 2-Acyl-sn-glycero-3-phosphoglycerol (n-C16:1) transporter via facilitated diffusion (periplasm)
   2-Acyl-sn-glycero-3-phosphoglycerol (n-C16:1) [periplasm] => 2-Acyl-sn-glycero-3-phosphoglycerol (n-C16:1) [cytosol]

17. 2-Acyl-sn-glycero-3-phosphoglycerol (n-C18:0) transporter via facilitated diffusion (periplasm)
   2-Acyl-sn-glycero-3-phosphoglycerol (n-C18:0) [periplasm] => 2-Acyl-sn-glycero-3-phosphoglycerol (n-C18:0) [cytosol]

18. 2-Acyl-sn-glycero-3-phosphoglycerol (n-C18:1) transporter via facilitated diffusion (periplasm)
   2-Acyl-sn-glycero-3-phosphoglycerol (n-C18:1) [periplasm] => 2-Acyl-sn-glycero-3-phosphoglycerol (n-C18:1) [cytosol]

19. 4 hydroxyphenylacetate transport in via proton symport periplasm
   H+ [periplasm] + 4-Hydroxyphenylacetate [periplasm] => H+ [cytosol] + 4-Hydroxyphenylacetate [cytosol]
   Genes: WP_036943394.1

20. 4-aminobutyrate transport in via proton symport (periplasm)
   4-Aminobutanoate [periplasm] + H+ [periplasm] => 4-Aminobutanoate [cytosol] + H+ [cytosol]
   Genes: WP_036944444.1

21. D-alanyl-D-alanine (DalaDala) transport via ABC system (periplasm)
   ATP [cytosol] + H2O [cytosol] + D-Alanyl-D-alanine [periplasm] => ADP [cytosol] + D-Alanyl-D-alanine [cytosol] + H+ [cytosol] + Phosphate [cytosol]

22. L-arginine transport via ABC system (periplasm), EC 3.6.3.21
   ATP [cytosol] + H2O [cytosol] + L-Arginine [periplasm] => ADP [cytosol] + L-Arginine [cytosol] + H+ [cytosol] + Phosphate [cytosol]
   Genes: WP_050753131.1 and WP_081926870.1

23. Arsenite transporter via sodium antiport (periplasm)
   Arsenite [cytosol] + Sodium [periplasm] => Sodium [cytosol] + Arsenite [periplasm]
   Genes: WP_036945151.1

24. Calcium transport via ABC system (periplasm), EC 3.6.3.8
   ATP [cytosol] + H2O [cytosol] + Calcium [periplasm] => ADP [cytosol] + Calcium [cytosol] + H+ [cytosol] + Phosphate [cytosol]
   Genes: WP_050753950.1

25. Catechol transport via diffusion   periplasm
   Catechol [periplasm] <=> Catechol [cytosol]

26. CO2 transporter via diffusion (periplasm)
   CO2 [periplasm] <=> CO2 [cytosol]
   Genes: none (spontaneous)

27. Chromate transport via ABC system (periplasm)
   ATP [cytosol] + H2O [cytosol] + Chromate [periplasm] => ADP [cytosol] + H+ [cytosol] + Phosphate [cytosol] + Chromate [cytosol]
   Genes: WP_036939109.1 and WP_036939110.1 and WP_036939111.1 and WP_036939112.1

28. D-alanine transport in via proton symport (periplasm)
   D-Alanine [periplasm] + H+ [periplasm] => D-Alanine [cytosol] + H+ [cytosol]

29. Ethanol reversible transport via diffusion (periplasm)
   Ethanol [periplasm] <=> Ethanol [cytosol]
   Genes: none (spontaneous)

30. Fatty-acid--CoA ligase (isovalerate transport via vectoral Co-A coupling)
   ATP [cytosol] + CoA [cytosol] + H+ [periplasm] + 3-Methylbutanoic acid [periplasm] => AMP [cytosol] + H+ [cytosol] + Diphosphate [cytosol] + Isovaleryl-CoA [cytosol]

31. Iron (II) transport via ABC system (GTP) (periplasm)
   GTP [cytosol] + H2O [cytosol] + Fe2+ [periplasm] => Fe2+ [cytosol] + GDP [cytosol] + H+ [cytosol] + Phosphate [cytosol]
   Genes: WP_036938827.1

32. Iron (III) transport via ABC system (GTP) (periplasm)
   GTP [cytosol] + H2O [cytosol] + Fe3+ [periplasm] => Fe3+ [cytosol] + GDP [cytosol] + H+ [cytosol] + Phosphate [cytosol]
   Genes: WP_036938827.1

33. D-galactose transport via ABC system (periplasm), EC 3.6.3.17
   ATP [cytosol] + H2O [cytosol] + D-Galactose [periplasm] => ADP [cytosol] + D-Galactose [cytosol] + H+ [cytosol] + Phosphate [cytosol]
   Genes: (WP_036935564.1 and WP_036941999.1 and WP_050753498.1 and WP_081926936.1) or (WP_036941999.1 and WP_036942001.1 and WP_050753498.1 and WP_081926936.1)

34. D-glucose transport via ABC system (periplasm), EC 3.6.3.17
   ATP [cytosol] + H2O [cytosol] + D-Glucose [periplasm] => ADP [cytosol] + D-Glucose [cytosol] + H+ [cytosol] + Phosphate [cytosol]

35. D-glucuronate transport via proton symport, reversible (periplasm)
   D-Glucuronate [periplasm] + H+ [periplasm] <=> D-Glucuronate [cytosol] + H+ [cytosol]

36. Glycerol transport via channel (periplasm)
   Glycerol [cytosol] <=> Glycerol [periplasm]
   Genes: none (spontaneous)

37. H2O transport via diffusion (periplasm)
   H2O [periplasm] <=> H2O [cytosol]
   Genes: none (spontaneous)

38. Hydrogen transport diffusion (periplasm)
   H2 [periplasm] <=> H2 [cytosol]
   Genes: none (spontaneous)

39. L-histidine transport via ABC system (periplasm), EC 3.6.3.21
   ATP [cytosol] + H2O [cytosol] + L-Histidine [periplasm] => ADP [cytosol] + H+ [cytosol] + L-Histidine [cytosol] + Phosphate [cytosol]
   Genes: WP_050753131.1 and WP_081926870.1

40. L-histidine reversible transport via proton symport (periplasm)
   H+ [periplasm] + L-Histidine [periplasm] <=> H+ [cytosol] + L-Histidine [cytosol]

41. L-lysine transport via ABC system (periplasm), EC 3.6.3.21
   ATP [cytosol] + H2O [cytosol] + L-Lysine [periplasm] => ADP [cytosol] + H+ [cytosol] + L-Lysine [cytosol] + Phosphate [cytosol]
   Genes: WP_050753131.1 and WP_081926870.1

42. Methanol reversible transport via diffusion (periplasm)
   Methanol [periplasm] <=> Methanol [cytosol]
   Genes: none (spontaneous)

43. Nitrogen exchange, diffusion (periplasm)
   Nitrogen [periplasm] <=> Nitrogen [cytosol]

44. Nitrate transport in via proton symport (periplasm)
   H+ [periplasm] + Nitrate [periplasm] => H+ [cytosol] + Nitrate [cytosol]

45. Phosphatidate transport via ABC system (n-C12:0, periplasm)
   ATP [cytosol] + H2O [cytosol] + 1,2-didodecanoyl-sn-glycerol 3-phosphate [cytosol] => ADP [cytosol] + H+ [cytosol] + Phosphate [cytosol] + 1,2-didodecanoyl-sn-glycerol 3-phosphate [periplasm]
   Genes: WP_036936437.1 or WP_081926762.1

46. Phosphatidate transport via ABC system (n-C14:0, periplasm)
   ATP [cytosol] + H2O [cytosol] + 1,2-ditetradecanoyl-sn-glycerol 3-phosphate [cytosol] => ADP [cytosol] + H+ [cytosol] + Phosphate [cytosol] + 1,2-ditetradecanoyl-sn-glycerol 3-phosphate [periplasm]
   Genes: WP_036936437.1 or WP_081926762.1

47. Phosphatidate transport via ABC system (n-C16:0, periplasm)
   ATP [cytosol] + H2O [cytosol] + 1,2-dihexadecanoyl-sn-glycerol 3-phosphate [cytosol] => ADP [cytosol] + H+ [cytosol] + Phosphate [cytosol] + 1,2-dihexadecanoyl-sn-glycerol 3-phosphate [periplasm]
   Genes: WP_036936437.1 or WP_081926762.1

48. Phosphatidate transport via ABC system (n-C18:0, periplasm)
   ATP [cytosol] + H2O [cytosol] + 1,2-dioctadecanoyl-sn-glycerol 3-phosphate [cytosol] => ADP [cytosol] + H+ [cytosol] + Phosphate [cytosol] + 1,2-dioctadecanoyl-sn-glycerol 3-phosphate [periplasm]
   Genes: WP_036936437.1 or WP_081926762.1

49. Phosphatidate transport via ABC system (n-C18:1, periplasm)
   ATP [cytosol] + H2O [cytosol] + 1,2-dioctadec-11-enoyl-sn-glycerol 3-phosphate [cytosol] => ADP [cytosol] + H+ [cytosol] + Phosphate [cytosol] + 1,2-dioctadec-11-enoyl-sn-glycerol 3-phosphate [periplasm]
   Genes: WP_036936437.1 or WP_081926762.1

50. Phosphatidylethanolamine transport via ABC system (n-C12:0, periplasm)
   ATP [cytosol] + H2O [cytosol] + Phosphatidylethanolamine (didodecanoyl, n-C12:0) [cytosol] => ADP [cytosol] + H+ [cytosol] + Phosphate [cytosol] + Phosphatidylethanolamine (didodecanoyl, n-C12:0) [periplasm]
   Genes: WP_036936437.1 or WP_036936440.1 or WP_081926762.1

51. Phosphatidylethanolamine transport via ABC system (n-C14:0, periplasm)
   ATP [cytosol] + H2O [cytosol] + Phosphatidylethanolamine (ditetradecanoyl, n-C14:0) [cytosol] => ADP [cytosol] + H+ [cytosol] + Phosphate [cytosol] + Phosphatidylethanolamine (ditetradecanoyl, n-C14:0) [periplasm]
   Genes: WP_036936437.1 or WP_081926762.1

52. Phosphatidylethanolamine transport via ABC system (n-C14:1, periplasm)
   ATP [cytosol] + H2O [cytosol] + Phosphatidylethanolamine (ditetradec-7-enoyl, n-C14:1) [cytosol] => ADP [cytosol] + H+ [cytosol] + Phosphate [cytosol] + Phosphatidylethanolamine (ditetradec-7-enoyl, n-C14:1) [periplasm]
   Genes: WP_036936437.1 or WP_081926762.1

53. Phosphatidylethanolamine transport via ABC system (n-C16:0, periplasm)
   ATP [cytosol] + H2O [cytosol] + Phosphatidylethanolamine (dihexadecanoyl, n-C16:0) [cytosol] => ADP [cytosol] + H+ [cytosol] + Phosphate [cytosol] + Phosphatidylethanolamine (dihexadecanoyl, n-C16:0) [periplasm]
   Genes: WP_036936437.1 or WP_036936440.1 or WP_081926762.1

54. Phosphatidylethanolamine transport via ABC system (n-C16:1, periplasm)
   ATP [cytosol] + H2O [cytosol] + Phosphatidylethanolamine (dihexadec-9enoyl, n-C16:1) [cytosol] => ADP [cytosol] + H+ [cytosol] + Phosphate [cytosol] + Phosphatidylethanolamine (dihexadec-9enoyl, n-C16:1) [periplasm]
   Genes: WP_036936437.1 or WP_036936440.1 or WP_081926762.1

55. Phosphatidylethanolamine transport via ABC system (n-C18:0, periplasm)
   ATP [cytosol] + H2O [cytosol] + Phosphatidylethanolamine (dioctadecanoyl, n-C18:0) [cytosol] => ADP [cytosol] + H+ [cytosol] + Phosphate [cytosol] + Phosphatidylethanolamine (dioctadecanoyl, n-C18:0) [periplasm]
   Genes: WP_036936437.1 or WP_036936440.1 or WP_081926762.1

56. Phosphatidylethanolamine transport via ABC system (n-C18:1, periplasm)
   ATP [cytosol] + H2O [cytosol] + Phosphatidylethanolamine (dioctadec-11-enoyl, n-C18:1) [cytosol] => ADP [cytosol] + H+ [cytosol] + Phosphate [cytosol] + Phosphatidylethanolamine (dioctadec-11-enoyl, n-C18:1) [periplasm]
   Genes: WP_036936437.1 or WP_036936440.1 or WP_081926762.1

57. Phosphatidylglycerol transport via ABC system (n-C12:0, periplasm)
   ATP [cytosol] + H2O [cytosol] + Phosphatidylglycerol (didodecanoyl, n-C12:0) [cytosol] => ADP [cytosol] + H+ [cytosol] + Phosphate [cytosol] + Phosphatidylglycerol (didodecanoyl, n-C12:0) [periplasm]
   Genes: WP_036936437.1 or WP_081926762.1

58. Phosphatidylglycerol transport via ABC system (n-C14:0, periplasm)
   ATP [cytosol] + H2O [cytosol] + Phosphatidylglycerol (ditetradecanoyl, n-C14:0) [cytosol] => ADP [cytosol] + H+ [cytosol] + Phosphate [cytosol] + Phosphatidylglycerol (ditetradecanoyl, n-C14:0) [periplasm]
   Genes: WP_036936437.1 or WP_081926762.1

59. Phosphatidylglycerol transport via ABC system (n-C14:1, periplasm)
   ATP [cytosol] + H2O [cytosol] + Phosphatidylglycerol (ditetradec-7-enoyl, n-C14:1) [cytosol] => ADP [cytosol] + H+ [cytosol] + Phosphate [cytosol] + Phosphatidylglycerol (ditetradec-7-enoyl, n-C14:1) [periplasm]
   Genes: WP_036936437.1 or WP_081926762.1

60. Phosphatidylglycerol transport via ABC system (n-C16:0, periplasm)
   ATP [cytosol] + H2O [cytosol] + Phosphatidylglycerol (dihexadecanoyl, n-C16:0) [cytosol] => ADP [cytosol] + H+ [cytosol] + Phosphate [cytosol] + Phosphatidylglycerol (dihexadecanoyl, n-C16:0) [periplasm]
   Genes: WP_036936437.1 or WP_081926762.1

61. Phosphatidylglycerol transport via ABC system (n-C16:1, periplasm)
   ATP [cytosol] + H2O [cytosol] + Phosphatidylglycerol (dihexadec-9-enoyl, n-C16:1) [cytosol] => ADP [cytosol] + H+ [cytosol] + Phosphate [cytosol] + Phosphatidylglycerol (dihexadec-9-enoyl, n-C16:1) [periplasm]
   Genes: WP_036936437.1 or WP_081926762.1

62. Phosphatidylglycerol transport via ABC system (n-C18:0, periplasm)
   ATP [cytosol] + H2O [cytosol] + Phosphatidylglycerol (dioctadecanoyl, n-C18:0) [cytosol] => ADP [cytosol] + H+ [cytosol] + Phosphate [cytosol] + Phosphatidylglycerol (dioctadecanoyl, n-C18:0) [periplasm]
   Genes: WP_036936437.1 or WP_081926762.1

63. Phosphatidylglycerol transport via ABC system (n-C18:1, periplasm)
   ATP [cytosol] + H2O [cytosol] + Phosphatidylglycerol (dioctadec-11-enoyl, n-C18:1) [cytosol] => ADP [cytosol] + H+ [cytosol] + Phosphate [cytosol] + Phosphatidylglycerol (dioctadec-11-enoyl, n-C18:1) [periplasm]
   Genes: WP_036936437.1 or WP_081926762.1

64. Phosphatidylglycerophosphate transport via ABC system (n-C12:0, periplasm)
   ATP [cytosol] + H2O [cytosol] + Phosphatidylglycerophosphate (didodecanoyl, n-C12:0) [cytosol] => ADP [cytosol] + H+ [cytosol] + Phosphate [cytosol] + Phosphatidylglycerophosphate (didodecanoyl, n-C12:0) [periplasm]
   Genes: WP_036936437.1 or WP_036936440.1 or WP_081926762.1

65. Phosphatidylglycerophosphate transport via ABC system (n-C14:0, periplasm)
   ATP [cytosol] + H2O [cytosol] + Phosphatidylglycerophosphate (ditetradecanoyl, n-C14:0) [cytosol] => ADP [cytosol] + H+ [cytosol] + Phosphate [cytosol] + Phosphatidylglycerophosphate (ditetradecanoyl, n-C14:0) [periplasm]
   Genes: WP_036936437.1 or WP_081926762.1

66. Phosphatidylglycerophosphate transport via ABC system (n-C14:1, periplasm)
   ATP [cytosol] + H2O [cytosol] + Phosphatidylglycerophosphate (ditetradec-7-enoyl, n-C14:1) [cytosol] => ADP [cytosol] + H+ [cytosol] + Phosphate [cytosol] + Phosphatidylglycerophosphate (ditetradec-7-enoyl, n-C14:1) [periplasm]
   Genes: WP_036936437.1 or WP_081926762.1

67. Phosphatidylglycerophosphate transport via ABC system (n-C16:0, periplasm)
   ATP [cytosol] + H2O [cytosol] + Phosphatidylglycerophosphate (dihexadecanoyl, n-C16:0) [cytosol] => ADP [cytosol] + H+ [cytosol] + Phosphate [cytosol] + Phosphatidylglycerophosphate (dihexadecanoyl, n-C16:0) [periplasm]
   Genes: WP_036936437.1 or WP_036936440.1 or WP_081926762.1

68. Phosphatidylglycerophosphate transport via ABC system (n-C16:1, periplasm)
   ATP [cytosol] + H2O [cytosol] + Phosphatidylglycerophosphate (dihexadec-9-enoyl, n-C16:1) [cytosol] => ADP [cytosol] + H+ [cytosol] + Phosphate [cytosol] + Phosphatidylglycerophosphate (dihexadec-9-enoyl, n-C16:1) [periplasm]
   Genes: WP_036936437.1 or WP_036936440.1 or WP_081926762.1

69. Phosphatidylglycerophosphate transport via ABC system (n-C18:0, periplasm)
   ATP [cytosol] + H2O [cytosol] + Phosphatidylglycerophosphate (dioctadecanoyl, n-C18:0) [cytosol] => ADP [cytosol] + H+ [cytosol] + Phosphate [cytosol] + Phosphatidylglycerophosphate (dioctadecanoyl, n-C18:0) [periplasm]
   Genes: WP_036936437.1 or WP_036936440.1 or WP_081926762.1

70. Phosphatidylglycerophosphate transport via ABC system (n-C18:1, periplasm)
   ATP [cytosol] + H2O [cytosol] + Phosphatidylglycerophosphate (dioctadec-11-enoyl, n-C18:1) [cytosol] => ADP [cytosol] + H+ [cytosol] + Phosphate [cytosol] + Phosphatidylglycerophosphate (dioctadec-11-enoyl, n-C18:1) [periplasm]
   Genes: WP_036936437.1 or WP_036936440.1 or WP_081926762.1

71. Na+/Propionate symporter (periplasm)
   Sodium [periplasm] + Propionate (n-C3:0) [periplasm] => Sodium [cytosol] + Propionate (n-C3:0) [cytosol]

72. L-proline reversible transport via proton symport (periplasm)
   H+ [periplasm] + L-Proline [periplasm] <=> H+ [cytosol] + L-Proline [cytosol]
   Genes: WP_036944444.1

73. Putrescine transport via ABC system (periplasm), EC 3.6.3.31
   ATP [cytosol] + H2O [cytosol] + Putrescine [periplasm] => ADP [cytosol] + H+ [cytosol] + Phosphate [cytosol] + Putrescine [cytosol]
   Genes: WP_036943760.1

74. D-ribose transport via ABC system (periplasm), EC 3.6.3.17
   ATP [cytosol] + H2O [cytosol] + D-Ribose [periplasm] => ADP [cytosol] + H+ [cytosol] + Phosphate [cytosol] + D-Ribose [cytosol]
   Genes: (WP_036942001.1 and WP_050753498.1 and WP_081926936.1) or (WP_036935564.1 and WP_036941999.1 and WP_050753498.1 and WP_081926936.1) or (WP_036941999.1 and WP_036942001.1 and WP_050753498.1 and WP_081926936.1)

75. Sulfite transport via ABC system (periplasm)
   ATP [cytosol] + H2O [cytosol] + Sulfite [periplasm] => ADP [cytosol] + H+ [cytosol] + Phosphate [cytosol] + Sulfite [cytosol]
   Genes: WP_036939109.1 and WP_036939110.1 and WP_036939111.1 and WP_036939112.1

76. L-xylulose transport in via proton symport (periplasm)
   H+ [periplasm] + L-Xylulose [periplasm] => H+ [cytosol] + L-Xylulose [cytosol]

77. Arsenate reversible transport via symport (periplasm)
   H+ [periplasm] + Arsenate [periplasm] <=> Arsenate [cytosol] + H+ [cytosol]
   Genes: WP_036935266.1

78. Arsenate transporter via sodium antiport (periplasm)
   Arsenate [cytosol] + Sodium [periplasm] => Sodium [cytosol] + Arsenate [periplasm]
   Genes: WP_036945151.1

79. Formate transport via proton symport (uptake only, periplasm)
   Formate [periplasm] + H+ [periplasm] => Formate [cytosol] + H+ [cytosol]
   Genes: WP_036944430.1

80. Formate transport via diffusion (cytoplasm to periplasm)
   Formate [cytosol] => Formate [periplasm]
   Genes: WP_036944430.1

81. Glutathione export via ABC system (cytoplasm to periplasm)
   ATP [cytosol] + Reduced glutathione [cytosol] + H2O [cytosol] => ADP [cytosol] + H+ [cytosol] + Phosphate [cytosol] + Reduced glutathione [periplasm]
   Genes: WP_036936437.1

82. Reduced glutathione via ABC system (periplasm)
   ATP [cytosol] + H2O [cytosol] + Reduced glutathione [periplasm] => ADP [cytosol] + Reduced glutathione [cytosol] + H+ [cytosol] + Phosphate [cytosol]